# Ascorbate and aldarate metabolism - Komagataeibacter xylinus
KEGG pathway gxl00053
Organism: Komagataeibacter xylinus (Prokaryotes > Bacteria > Alphaproteobacteria > Komagataeibacter)
Derived from the reference map by orthology, which does not show that the pathway is active here.
Class: Metabolism > Carbohydrate metabolism

[UDP-GlcA/GalA biosynthesis, UDP-Glc => UDP-GlcA => UDP-GalA (module M00999, complete in this genome)]
(1) UDP-glucose => UDP-glucuronate. UDP-glucose + H2O + 2 NAD+ <=> UDP-glucuronate + 2 NADH + 2 H+ (R00286, EC 1.1.1.22). Catalysed by UDPglucose 6-dehydrogenase: H845_820, H845_2571.
(2) UDP-glucuronate <=> UDP-D-galacturonate (R01385, EC 5.1.3.6). Catalysed by UDP-glucuronate 4-epimerase: H845_2567.

[Further reactions]
* L-Gulonate <=> L-Gulono-1,4-lactone. L-Gulono-1,4-lactone + H2O <=> L-Gulonate (R02933, EC 3.1.1.17). Catalysed by gluconolactonase: H845_172.
* D-Glucuronolactone <=> D-Glucarate. D-Glucuronolactone + NAD+ + 2 H2O <=> D-Glucarate + NADH + H+ (R02957, EC 1.2.1.3). Catalysed by aldehyde dehydrogenase (NAD+): H845_1157.
* 2,5-Dioxopentanoate <=> 2-Oxoglutarate. 2,5-Dioxopentanoate + NADP+ + H2O <=> 2-Oxoglutarate + NADPH + H+ (R00264, EC 1.2.1.3). Catalysed by aldehyde dehydrogenase (NAD+): H845_1157.

[Modules complete in this genome]
* UDP-GlcA/GalA biosynthesis, UDP-Glc => UDP-GlcA => UDP-GalA (M00999)
